D-tagatose 6-phosphate degradation in Heyndrickxia oleronia

Class: Carbohydrate metabolism. Proteins placed by automatic annotation (unreviewed entries).

Sub-pathway: D-glyceraldehyde 3-phosphate and glycerone phosphate from D-tagatose 6-phosphate
Step 1 of 2: tagatose-6-phosphate kinase (EC 2.7.1.144). Genes: BWZ43_20935 (A0A8E2I4A6), BWZ43_15345 (A0A8E2I7M1), BWZ43_05060 (A0A8E2IA63)
  D-tagatofuranose 6-phosphate + ATP = D-tagatofuranose 1,6-bisphosphate + ADP + H(+) [RHEA:12420]
Step 2 of 2: tagatose-bisphosphate aldolase (EC 4.1.2.40). Genes: lacD (BWZ43_05070, A0A8E2I9X7), lacD (BWZ43_15350, A0A8E2ICP7)
  D-tagatofuranose 1,6-bisphosphate = D-glyceraldehyde 3-phosphate + dihydroxyacetone phosphate [RHEA:22948]
